Organism: Sphaerospermopsis reniformis. Proteins placed by automatic annotation (unreviewed entries).

Member: fructose-bisphosphatase (EC 3.1.3.11); sedoheptulose-bisphosphatase (EC 3.1.3.37). Genes: SR1949_18130 (A0A479ZW36)
  beta-D-fructose 1,6-bisphosphate + H2O = beta-D-fructose 6-phosphate + phosphate [RHEA:11064]
  D-sedoheptulose 1,7-bisphosphate + H2O = D-sedoheptulose 7-phosphate + phosphate [RHEA:17461]

Pathway: Calvin cycle (carbohydrate biosynthesis) in Sphaerospermopsis reniformis.
